# O-Antigen nucleotide sugar biosynthesis - Bucephala clangula (common goldeneye)
KEGG pathway bcla00541
Organism: Bucephala clangula (common goldeneye) (Eukaryotes > Animals > Birds > Anseriformes)
The steps and any description are KEGG's general ones. This genome's genes are matched to them by orthology.
Only part of this genome's gene assignments is listed here.
Class: Metabolism > Glycan biosynthesis and metabolism

## Reactions
  UDP-glucose => UDP-glucuronate. UDP-glucose + H2O + 2 NAD+ <=> UDP-glucuronate + 2 NADH + 2 H+ (R00286, EC 1.1.1.22). Catalysed by UDPglucose 6-dehydrogenase: UGDH (308443101).
  UDP-N-acetyl-alpha-D-glucosamine => N-Acetyl-D-mannosamine. UDP-N-acetyl-alpha-D-glucosamine + H2O <=> N-Acetyl-D-mannosamine + UDP (R00414, EC 3.2.1.183). Catalysed by bifunctional UDP-N-acetylglucosamine 2-epimerase / N-acetylmannosamine kinase: GNE (308454962).
  N-Acetyl-D-mannosamine => N-Acetyl-D-mannosamine 6-phosphate. ATP + N-Acetyl-D-mannosamine <=> ADP + N-Acetyl-D-mannosamine 6-phosphate (R02705, EC 2.7.1.60). Catalysed by bifunctional UDP-N-acetylglucosamine 2-epimerase / N-acetylmannosamine kinase: GNE.
  GDP-mannose => GDP-4-dehydro-6-deoxy-D-mannose. GDP-mannose <=> GDP-4-dehydro-6-deoxy-D-mannose + H2O (R00888, EC 4.2.1.47). Catalysed by GDPmannose 4,6-dehydratase: GMDS (308441312).
  Ferricytochrome b5 => Ferrocytochrome b5. NADH + 2 Ferricytochrome b5 <=> NAD+ + 2 Ferrocytochrome b5 + H+ (R00100, EC 1.6.2.2). Catalysed by cytochrome-b5 reductase: CYB5R3 (308442912), CYB5R2 (308445196), CYB5RL (308446773), LOC308454467 (308454467).
  N-Acetyl-alpha-D-glucosamine 1-phosphate => UDP-N-acetyl-alpha-D-glucosamine. UTP + N-Acetyl-alpha-D-glucosamine 1-phosphate <=> Diphosphate + UDP-N-acetyl-alpha-D-glucosamine (R00416, EC 2.7.7.23). Catalysed by UDP-N-acetylglucosamine/UDP-N-acetylgalactosamine diphosphorylase: UAP1 (308446675), UAP1L1 (308451112).
